Organism: Petunia inflata
Source: PlantRegMap (part 2 of 2)
Method: promoter scan with the factor's binding motif, no further support

Genes with the motif in their promoter, continued:
Peinf101Scf00395g02034 Peinf101Scf00524g00005 Peinf101Scf00639g01015 Peinf101Scf01580g06042 Peinf101Scf01294g05022 Peinf101Scf01295g00014 Peinf101Scf00914g06029 Peinf101Scf02206g06030 Peinf101Scf02235g08019 Peinf101Scf00227g07002 Peinf101Scf00889g08033 Peinf101Scf03124g00004 Peinf101Scf00330g05005 Peinf101Scf00333g00007 Peinf101Scf00185g06020 Peinf101Scf00393g04002 Peinf101Scf01166g04025 Peinf101Scf00920g01024 Peinf101Scf00605g00024 Peinf101Scf00421t21001 Peinf101Scf01365g01006 Peinf101Scf00650g14033 Peinf101Scf01468g00003 Peinf101Scf01161t00001 Peinf101Scf01035g04018
Peinf101Scf07386g00014 Peinf101Scf00255g08034 Peinf101Scf00645g11009 Peinf101Scf02259g00015 Peinf101Scf01468g04053 Peinf101Scf00522g02002 Peinf101Scf00347g09013 Peinf101Scf00809g00018 Peinf101Scf02757g03064 Peinf101Scf00763g05022 Peinf101Scf00070g08015 Peinf101Scf00931g03017 Peinf101Scf02446g02028 Peinf101Scf00889g15043 Peinf101Scf05095g02055 Peinf101Scf00832g03004 Peinf101Scf01271g07056 Peinf101Scf03546t00001 Peinf101Scf01192g05046 Peinf101Scf00181g16030 Peinf101Scf08959t00001 Peinf101Scf00755g00011 Peinf101Scf07239g00021 Peinf101Scf00962g17011 Peinf101Scf00554g03013
Peinf101Scf00324t04001 Peinf101Scf00373g22015 Peinf101Scf00321g00024 Peinf101Scf00544g01022 Peinf101Scf00974g19002 Peinf101Scf01234g06028 Peinf101Scf02382g03057 Peinf101Scf06610g00035 Peinf101Scf00146g18036 Peinf101Scf00066g02063 Peinf101Scf00107g08016 Peinf101Scf02612g00004 Peinf101Scf00699g01032 Peinf101Scf02053g00008 Peinf101Scf00791g00028 Peinf101Scf01495g00027 Peinf101Scf06501g00013 Peinf101Scf00019g10040 Peinf101Scf00507g05009 Peinf101Scf01862g00031 Peinf101Scf02818g00020 Peinf101Scf01271g10033 Peinf101Scf04394g00020 Peinf101Scf00411g00026 Peinf101Scf00999g03048
Peinf101Scf01168g02017 Peinf101Scf00236g05003 Peinf101Scf00921g02004 Peinf101Scf00151g07001 Peinf101Scf05738g00029 Peinf101Scf02206g06026 Peinf101Scf02107g02046 Peinf101Scf15340g00005 Peinf101Scf00848g14009 Peinf101Scf05641g00011 Peinf101Scf02451g00023 Peinf101Scf00679g01022 Peinf101Scf00526g04016 Peinf101Scf00086t02001 Peinf101Scf00357g09025 Peinf101Scf01642g02015 Peinf101Scf02502g02032 Peinf101Scf00239g14002 Peinf101Scf02017g01042 Peinf101Scf00254g05020 Peinf101Scf00679t09001 Peinf101Scf02138g02022 Peinf101Scf01230g02037 Peinf101Scf00461g00007 Peinf101Scf01468g07039
Peinf101Scf00302t00001 Peinf101Scf03631g00007 Peinf101Scf06024g00010 Peinf101Scf00797g14002 Peinf101Scf00559g16004 Peinf101Scf12361g00001 Peinf101Scf01556g01034 Peinf101Scf02201g00004 Peinf101Scf02770g02012 Peinf101Scf00384g09024 Peinf101Scf00187g03020 Peinf101Scf00837g05008 Peinf101Scf01166g01006 Peinf101Scf03448g00019 Peinf101Scf04235g00025 Peinf101Scf00223t05001 Peinf101Scf00262g04014 Peinf101Scf00546g02018 Peinf101Scf01503g01016 Peinf101Scf01192g05037 Peinf101Scf00336t20001 Peinf101Scf00734g06016 Peinf101Scf01981g00026 Peinf101Scf00682g01059 Peinf101Scf01192g08043
Peinf101Scf01786g09056 Peinf101Scf03546g00023 Peinf101Scf00120g14028 Peinf101Scf01468g09042 Peinf101Scf00506g11002 Peinf101Scf01154g03025 Peinf101Scf01633g03026 Peinf101Scf07373g00014 Peinf101Scf01222g01013 Peinf101Scf02318g02059 Peinf101Scf00137g01019 Peinf101Scf00062g10004 Peinf101Scf00146g04054 Peinf101Ctg13808414g00003 Peinf101Scf01279g02012 Peinf101Scf02332g02001 Peinf101Scf00677g09011 Peinf101Scf00276g10020 Peinf101Scf00120g08017 Peinf101Scf02018g00018 Peinf101Scf00255g11043 Peinf101Scf01452g03025 Peinf101Scf04884t00001 Peinf101Scf00120g07007 Peinf101Scf01732g05009
Peinf101Scf00870g00002 Peinf101Scf02318g11062 Peinf101Scf00914g05032 Peinf101Scf01278g09059 Peinf101Scf01579g04026 Peinf101Scf01272g00025 Peinf101Scf01347g00008 Peinf101Scf00171g02010 Peinf101Scf00562g00012 Peinf101Scf01452g14036 Peinf101Scf00889g07042 Peinf101Scf01320g02009 Peinf101Scf00504t18001 Peinf101Scf01178g04021 Peinf101Scf03436g00009 Peinf101Scf01163t02001 Peinf101Scf04380g00008 Peinf101Scf00832t04001 Peinf101Scf01278g08036 Peinf101Scf00577g05016 Peinf101Scf01180g02015 Peinf101Scf00133g09022 Peinf101Scf00971g00009 Peinf101Scf00359g06033 Peinf101Scf01048g03012
Peinf101Scf00901t00001 Peinf101Ctg13260148g00001 Peinf101Scf00128g00004 Peinf101Scf00055g02032 Peinf101Scf00094g16005 Peinf101Scf00055t16001 Peinf101Scf00887g01030 Peinf101Scf00809g03018 Peinf101Scf00791g13042 Peinf101Scf03051g01016 Peinf101Scf01568t03001 Peinf101Scf00471g17025 Peinf101Scf00079g00022 Peinf101Scf01725g00033 Peinf101Scf00358g03018 Peinf101Scf00099t00001 Peinf101Scf00889g01002 Peinf101Scf00571g18015 Peinf101Scf00911t03001 Peinf101Scf02757g03065 Peinf101Scf05457g00010 Peinf101Scf00277g15010 Peinf101Scf00706g02008 Peinf101Scf00244g07021 Peinf101Scf00223g01011
Peinf101Scf00641g01013 Peinf101Scf02578g01005 Peinf101Scf03452g00018 Peinf101Ctg13333088g00001 Peinf101Scf00689g01004 Peinf101Scf00951g04019 Peinf101Scf00073g12015 Peinf101Scf01969g06030 Peinf101Scf00782g05004 Peinf101Scf00610g08008 Peinf101Scf00911g05012 Peinf101Scf05095g00009 Peinf101Scf01294g07084 Peinf101Scf00208g00013 Peinf101Scf01436t09002 Peinf101Scf00586g10027 Peinf101Scf00102t40001 Peinf101Scf00229g13015 Peinf101Scf00442g00013 Peinf101Scf00461g02025 Peinf101Scf00708t00003 Peinf101Scf00982g00003 Peinf101Scf01468g03039 Peinf101Scf01309g00015 Peinf101Scf00039g08012
Peinf101Scf00144g03027 Peinf101Scf00614t08001 Peinf101Scf00554g06026 Peinf101Scf02920g00018 Peinf101Scf01192g06037 Peinf101Scf00170g06004 Peinf101Scf00296g01016 Peinf101Scf01833g01034 Peinf101Scf03097g00033 Peinf101Scf00036g12012 Peinf101Scf00437g14015 Peinf101Scf02030g03019 Peinf101Scf00052g06031 Peinf101Scf04740g00009 Peinf101Scf01969g02034 Peinf101Scf00918g05023 Peinf101Scf00255g03010 Peinf101Scf00145g17003 Peinf101Scf00614g10018 Peinf101Scf01254g09014 Peinf101Scf00030g04018 Peinf101Scf01620g00019 Peinf101Scf00107t09001 Peinf101Scf01556g01002 Peinf101Scf00567g00016
Peinf101Scf00713g09019 Peinf101Scf00095g07001 Peinf101Scf00606g02019 Peinf101Scf00236t27001 Peinf101Scf01632g00029 Peinf101Scf04011g00020 Peinf101Scf01985g03024 Peinf101Scf02268t00001 Peinf101Scf00564g02019 Peinf101Scf10870g00002 Peinf101Scf03744g00039 Peinf101Scf00112g03004 Peinf101Scf00778g19014 Peinf101Scf00160t19001 Peinf101Scf02451g00001 Peinf101Scf00540g08006 Peinf101Scf04403g03076 Peinf101Scf01047g03025 Peinf101Scf01026t06001 Peinf101Scf02269g00023 Peinf101Scf00866g00017 Peinf101Scf01429g00014 Peinf101Scf00969g05018 Peinf101Scf00101g01032 Peinf101Scf00680g06003
Peinf101Scf00652g00016 Peinf101Scf00774g00003 Peinf101Scf00226g36002 Peinf101Scf00055g08008 Peinf101Scf01428g03008 Peinf101Scf10045g00002 Peinf101Scf01200g09019 Peinf101Scf00265g02003 Peinf101Scf06611g00010 Peinf101Scf02395g01018 Peinf101Scf00675g03001 Peinf101Scf00717g04031 Peinf101Scf01784g01001 Peinf101Scf01063g02004 Peinf101Scf01976g01007 Peinf101Scf01168t00001 Peinf101Scf00413t08001 Peinf101Scf00824g02026 Peinf101Scf00267t04001 Peinf101Scf01645g01026 Peinf101Scf00930g05002 Peinf101Scf03025g00022 Peinf101Scf02289g00005 Peinf101Scf00903g00001 Peinf101Scf00990g02020
Peinf101Scf03456g00005 Peinf101Scf00019g25011 Peinf101Scf00962g21024 Peinf101Scf00445g10016 Peinf101Scf01452t00001 Peinf101Scf00614g02021 Peinf101Scf00146g12032 Peinf101Scf01969g00029 Peinf101Scf00562g00013 Peinf101Scf02710g01044 Peinf101Scf01482g14032 Peinf101Ctg12569579g00001 Peinf101Scf01142g06025 Peinf101Scf02695g02053 Peinf101Scf01306g00002 Peinf101Scf02485g01008 Peinf101Scf01368g05019 Peinf101Scf01043g01016 Peinf101Scf00151g11012 Peinf101Scf00159g05002 Peinf101Scf05363g00069 Peinf101Scf01174t09002 Peinf101Scf00901g02003 Peinf101Scf01178g05006 Peinf101Scf00173g03013
Peinf101Scf00969g03022 Peinf101Scf00289g03004 Peinf101Scf00974g03014 Peinf101Scf02569g04007 Peinf101Scf02689g01024 Peinf101Scf02757g02002 Peinf101Scf01462g00013 Peinf101Scf03768g00015 Peinf101Scf00969g06023 Peinf101Scf00469g06013 Peinf101Scf02647g01016 Peinf101Scf00791g10030 Peinf101Scf18048g00001 Peinf101Scf00251g23017 Peinf101Scf01452g13036 Peinf101Scf00230t02002 Peinf101Scf00049g11003 Peinf101Scf14344g00001 Peinf101Scf00822t04001 Peinf101Scf02122g00020 Peinf101Scf00256g03009 Peinf101Scf00197g20004 Peinf101Scf01186g04038 Peinf101Scf04017g01075 Peinf101Ctg12754787g00001
Peinf101Scf00146g05033 Peinf101Scf00500g04024 Peinf101Scf02239g00010 Peinf101Scf00736t02001 Peinf101Scf01436g01035 Peinf101Scf01453t00001 Peinf101Scf01794g14018 Peinf101Scf02631g05034 Peinf101Scf01117g10006 Peinf101Scf01519g06018 Peinf101Scf00815g09004 Peinf101Scf04211g00006 Peinf101Scf01007g02016 Peinf101Scf03303g00008 Peinf101Scf00445g23011 Peinf101Scf01772g02013 Peinf101Scf01933g06022 Peinf101Scf05095g02066 Peinf101Scf00834g01010 Peinf101Scf01175g07021 Peinf101Scf00318g13016 Peinf101Scf00782g01036 Peinf101Scf04495g00045 Peinf101Scf00391g02010 Peinf101Scf03742g00007
Peinf101Scf00255g04035 Peinf101Scf01186g02021 Peinf101Ctg13657113g00003 Peinf101Scf01482g11036 Peinf101Scf05020g00038 Peinf101Scf00723g07001 Peinf101Scf00514g03014 Peinf101Scf00395g04019 Peinf101Scf00606g04025 Peinf101Scf01233g00007 Peinf101Scf00928g07007 Peinf101Scf00630g01005 Peinf101Scf00501t03001 Peinf101Scf09010g00010 Peinf101Scf03371g00023 Peinf101Scf01659g01006 Peinf101Scf00791g01030 Peinf101Scf00678g03008 Peinf101Scf00359g10021 Peinf101Scf00295g02013 Peinf101Scf00421g22017 Peinf101Scf00872g15034 Peinf101Scf01016t11001 Peinf101Scf00041t01001 Peinf101Scf01218g14013
Peinf101Scf02573g02023 Peinf101Scf00038g02009 Peinf101Scf02496g00044 Peinf101Scf00198g07020 Peinf101Scf00355g03016 Peinf101Scf00073g14003 Peinf101Scf00177g01001 Peinf101Scf00680g06015 Peinf101Scf00311t03001 Peinf101Scf00614g06035 Peinf101Scf01889g11042 Peinf101Scf01436g02010 Peinf101Scf00889g18035 Peinf101Scf00070g08013 Peinf101Scf02148g00001 Peinf101Scf00393g02016 Peinf101Scf01556g09027 Peinf101Scf02868g00006 Peinf101Scf01688g02011 Peinf101Scf00150g02017 Peinf101Scf00652g08022 Peinf101Scf02382g05024 Peinf101Scf01853g03001 Peinf101Scf02318g03047 Peinf101Scf00370g09001
Peinf101Scf01329g12031 Peinf101Scf01208g02034 Peinf101Scf00713g04006 Peinf101Scf00887g04013 Peinf101Scf02197g00006 Peinf101Scf01177g05010 Peinf101Scf00457g25025 Peinf101Scf00872g10024 Peinf101Scf00177g02008 Peinf101Scf03522g00019 Peinf101Scf00187g05025 Peinf101Scf00791t02001 Peinf101Scf00734g00015 Peinf101Scf00665g16025 Peinf101Scf01734g04039 Peinf101Scf00889t14001 Peinf101Scf01371g00016 Peinf101Scf00665g21003 Peinf101Scf00797g02006 Peinf101Scf00501g04010 Peinf101Scf00035t12001 Peinf101Scf00633g01018 Peinf101Scf00961g01002 Peinf101Scf00197g11015 Peinf101Scf00674g07017
Peinf101Scf01810g03015 Peinf101Scf00733g05002 Peinf101Scf00782t18001 Peinf101Scf00392g00004 Peinf101Scf03679g01004 Peinf101Scf01530g01006 Peinf101Scf01670g01022 Peinf101Scf00679g09012 Peinf101Scf00227g05007 Peinf101Scf01370g00014 Peinf101Scf00736g23017 Peinf101Scf01427g06004 Peinf101Scf02382g08047 Peinf101Scf00888t02001 Peinf101Scf00410g00001 Peinf101Scf02246g00023 Peinf101Scf00182t05002 Peinf101Scf00269g04003 Peinf101Scf03145t02001 Peinf101Scf01550g01007 Peinf101Scf00187g03019 Peinf101Scf03933g00011 Peinf101Scf00118g03002 Peinf101Scf00421g28015 Peinf101Scf00914g04051
Peinf101Scf00373g27007 Peinf101Scf00151t12001 Peinf101Scf01035g02025 Peinf101Scf00221g15003 Peinf101Scf01187t03001 Peinf101Scf00364g05022 Peinf101Scf00405t12001 Peinf101Scf01044g05033 Peinf101Scf00177t00001 Peinf101Scf00278t05003 Peinf101Scf03661g00004 Peinf101Scf01556g03037 Peinf101Scf04950g00003 Peinf101Scf02092g02028 Peinf101Scf01093g03010 Peinf101Scf00618g01003 Peinf101Scf02395g03034 Peinf101Scf02596g00033 Peinf101Scf01533g03054 Peinf101Scf04103g00072 Peinf101Scf00392g01018 Peinf101Scf00251g13019 Peinf101Scf00968g07014 Peinf101Scf01317g04020 Peinf101Scf02321g00005
Peinf101Scf00797g11017 Peinf101Scf16354t00001 Peinf101Scf01271g06030 Peinf101Ctg13512538g00002 Peinf101Scf00193g09002 Peinf101Scf05095g00026 Peinf101Scf01687g00025 Peinf101Scf03747g00012 Peinf101Scf01684t00001 Peinf101Scf00522g05011 Peinf101Scf01178g02009 Peinf101Scf00071t14001 Peinf101Scf00038g06001 Peinf101Scf00078g04018 Peinf101Scf01303g00002 Peinf101Ctg13660377g00003 Peinf101Scf00055g13003 Peinf101Scf01694g00001 Peinf101Scf04104g00004 Peinf101Scf01461g00016 Peinf101Scf01206g00017 Peinf101Scf03029g01025 Peinf101Scf08814g00003 Peinf101Scf01097g08023 Peinf101Scf03882g00003
Peinf101Scf00546g06029 Peinf101Scf01734g02028 Peinf101Scf00791g00039 Peinf101Scf00661g02033 Peinf101Scf00791g02013 Peinf101Scf01452g01020 Peinf101Scf00471g11024 Peinf101Scf00661g05059 Peinf101Scf00567g05016 Peinf101Scf00604g01026 Peinf101Scf00546g06023 Peinf101Scf00889g07036 Peinf101Scf00310g03011 Peinf101Scf00175g19010 Peinf101Scf00075t00001 Peinf101Scf00446g00030 Peinf101Scf01701t03001 Peinf101Scf01302t02001 Peinf101Scf02288g05013 Peinf101Scf00199g00005 Peinf101Scf00468g05006 Peinf101Scf03593g00012 Peinf101Scf00192g10010 Peinf101Scf00482g02024 Peinf101Scf01579g02004
Peinf101Scf00500g18029 Peinf101Scf01380g05040 Peinf101Scf05866g00013 Peinf101Scf00392g01004 Peinf101Scf01142g08057 Peinf101Scf00685g08008 Peinf101Scf00868t04001 Peinf101Scf00728g05037 Peinf101Scf01732t06001 Peinf101Scf00009g16005 Peinf101Scf01208t00001 Peinf101Scf01393g00009 Peinf101Scf00702g13017 Peinf101Scf02312g01035 Peinf101Scf00558g03009 Peinf101Scf00962t19002 Peinf101Scf00671g00004 Peinf101Scf00187g04029 Peinf101Scf02361g00002 Peinf101Scf01375g00014 Peinf101Scf00116g11046 Peinf101Scf00586g00015 Peinf101Scf00888g04014 Peinf101Scf04117g00020 Peinf101Scf03546g00007
Peinf101Scf01143g02007 Peinf101Scf01271g07035 Peinf101Scf07153g00011 Peinf101Scf07361g00034 Peinf101Scf01734g04041 Peinf101Scf00515g18003 Peinf101Scf02695g02052 Peinf101Scf01178g01011 Peinf101Scf00629g06006 Peinf101Scf00265g04019 Peinf101Scf00930g11010 Peinf101Scf00207t05001 Peinf101Scf01226g01036 Peinf101Scf01482g04034 Peinf101Scf00471g04019 Peinf101Scf00249g07024 Peinf101Scf00449g01018 Peinf101Scf01199g14006 Peinf101Scf00150g02015 Peinf101Scf00102g16027 Peinf101Scf01482g09021 Peinf101Scf00019g22027 Peinf101Scf01486t00001 Peinf101Scf00004g00011 Peinf101Scf00001g20017
Peinf101Scf02513g00003 Peinf101Scf02279g04046 Peinf101Scf00500g02025 Peinf101Scf00783g00012 Peinf101Scf00500g07001 Peinf101Scf00857g00010 Peinf101Scf01741g06009 Peinf101Scf02570g00006 Peinf101Ctg13214654g00003 Peinf101Scf01294g03038 Peinf101Scf03039g05011 Peinf101Scf11322g00020 Peinf101Scf02107g02050 Peinf101Scf00013g15003 Peinf101Scf03546g00024 Peinf101Scf00692g16008 Peinf101Scf01556g11056 Peinf101Scf00211t06001 Peinf101Scf00346t16001 Peinf101Scf00444g14020 Peinf101Scf00650g10009 Peinf101Scf00049g14015 Peinf101Scf00634g00004 Peinf101Scf00339g05020 Peinf101Scf00461g05021
Peinf101Scf00199g19017 Peinf101Scf01380g02033 Peinf101Scf01179g01009 Peinf101Scf00735g05014 Peinf101Scf00692g15015 Peinf101Scf00500g19001 Peinf101Scf00713g02002 Peinf101Scf00073g15002 Peinf101Scf00731g01040 Peinf101Scf00197g17008 Peinf101Scf02382g02042 Peinf101Scf01151g00024 Peinf101Scf00286g02004 Peinf101Scf00962g03028 Peinf101Scf00336g16012 Peinf101Scf02573g02027 Peinf101Scf00774g04004 Peinf101Scf02818t00002 Peinf101Scf03679g02003 Peinf101Scf00482g03039 Peinf101Scf02206g06008 Peinf101Scf00244g15002 Peinf101Scf00170g02019 Peinf101Scf02138g01007 Peinf101Scf01707g00007
Peinf101Scf01214g04055 Peinf101Scf00784g02019 Peinf101Scf01767g01056 Peinf101Scf00871g08012 Peinf101Scf00650g21045 Peinf101Scf00261g07002 Peinf101Scf01117g04020 Peinf101Scf01487g02001 Peinf101Scf02082g00027 Peinf101Scf00506g05012 Peinf101Scf00613g00014 Peinf101Scf00500g10003 Peinf101Scf00350g00014 Peinf101Scf10366g00013 Peinf101Scf01452g03026 Peinf101Scf00100g07007 Peinf101Scf02759g01003 Peinf101Scf00731g00017 Peinf101Scf01611g02010 Peinf101Scf02279g03024 Peinf101Scf00303g09018 Peinf101Scf03275g00003 Peinf101Scf02318g10048 Peinf101Scf00931g03025 Peinf101Scf02312g01029
Peinf101Scf00042g04004 Peinf101Ctg13625529g00001 Peinf101Scf01556g08050 Peinf101Scf00962g24023 Peinf101Scf00898g04046 Peinf101Scf00083g00015 Peinf101Scf00888g01018 Peinf101Scf05251g00054 Peinf101Scf04211g00004 Peinf101Scf04378g00008 Peinf101Scf00427g16026 Peinf101Scf04072g01003 Peinf101Scf02361g01037 Peinf101Scf00714g05018 Peinf101Scf00133g09026 Peinf101Scf00060g09020 Peinf101Scf01602t02001 Peinf101Scf02382g04041 Peinf101Scf00357g08022 Peinf101Scf01436g01032 Peinf101Scf00321g05021 Peinf101Scf00901g04011 Peinf101Scf00575g04021 Peinf101Scf00231g19010 Peinf101Scf01271g06034
Peinf101Scf01844g05030 Peinf101Scf01040g00001 Peinf101Scf00330g01013 Peinf101Scf00978t01001 Peinf101Scf01186g03003 Peinf101Scf00471g04013 Peinf101Scf01267g04036 Peinf101Scf01502g04020 Peinf101Scf00604g01021 Peinf101Scf02612g01020 Peinf101Scf01221g00015 Peinf101Scf01969g03028 Peinf101Scf00411g00028 Peinf101Scf00475g22010 Peinf101Scf02347g01026 Peinf101Scf01203g11016 Peinf101Scf00735g04009 Peinf101Scf00753g07021 Peinf101Scf00811g00047 Peinf101Scf07613g00003 Peinf101Scf04269g00026 Peinf101Scf00471g18005 Peinf101Scf00270g03002 Peinf101Scf00888g04015 Peinf101Scf00013g13016
Peinf101Scf02457g00020 Peinf101Scf00736g23016 Peinf101Scf00231t19001 Peinf101Scf02710g01028 Peinf101Scf01016g08020 Peinf101Scf06324t00001 Peinf101Scf00495g04010 Peinf101Scf01172g02030 Peinf101Scf00236g19001 Peinf101Scf05888g00024 Peinf101Scf02073g00021 Peinf101Scf00889g00022 Peinf101Scf01106g00015 Peinf101Scf01633g06008 Peinf101Scf00957g02023 Peinf101Scf00506g10024 Peinf101Scf03482g00017 Peinf101Scf00650g13047 Peinf101Scf00967g08014 Peinf101Scf01633g01027 Peinf101Scf03752g00007 Peinf101Scf01192g02040 Peinf101Scf01097g03011 Peinf101Scf08693g00026 Peinf101Scf00004g01027
Peinf101Scf01154g03024 Peinf101Scf00480g11010 Peinf101Scf00380t00001 Peinf101Scf00736g11009 Peinf101Scf00197g10021 Peinf101Scf00650g28033 Peinf101Scf00441g01002 Peinf101Scf03005g07036 Peinf101Scf00442g00004 Peinf101Scf00772g02013 Peinf101Scf00284g04027 Peinf101Scf00055g00005 Peinf101Scf01889g14050 Peinf101Scf00277g08008 Peinf101Scf00665g01001 Peinf101Scf01786g04007 Peinf101Scf01033g05008 Peinf101Scf01117t02001 Peinf101Scf00359g04024 Peinf101Scf01027g00015 Peinf101Scf01145g06002 Peinf101Scf01186g02026 Peinf101Scf00753g13021 Peinf101Scf00889g05025 Peinf101Scf00177g03016
Peinf101Scf00318g13014 Peinf101Scf00061g00016 Peinf101Scf01117t04001 Peinf101Scf00082g23022 Peinf101Scf01706g01020 Peinf101Scf00236g09003 Peinf101Scf00181t02002 Peinf101Scf04519g00004 Peinf101Scf01200g09011 Peinf101Scf01962g00003 Peinf101Scf01633g10044 Peinf101Scf04155g00014 Peinf101Scf00255g05032 Peinf101Scf04304g00015 Peinf101Scf01945g09024 Peinf101Scf02395g02050 Peinf101Scf02292g05001 Peinf101Scf00244t01002 Peinf101Scf00973g02006 Peinf101Scf11821g00012 Peinf101Scf01595g10005 Peinf101Scf00898g05036 Peinf101Scf00791g06002 Peinf101Scf00706g02016 Peinf101Scf01724g05016
Peinf101Scf11578g00004 Peinf101Scf01171g02040 Peinf101Scf00670g03019 Peinf101Scf06810g00024 Peinf101Scf00918g03024 Peinf101Scf01349g01002 Peinf101Scf01077g08006 Peinf101Scf00258g09003 Peinf101Scf00936g02022 Peinf101Scf00614g07021 Peinf101Scf00062t04001 Peinf101Scf00494g03011 Peinf101Scf00476g11009 Peinf101Scf03815g00048 Peinf101Scf00376g00018 Peinf101Scf02254g00012 Peinf101Scf00094g12004 Peinf101Scf02242g02040 Peinf101Scf00650g08027 Peinf101Scf02872g01032 Peinf101Scf00791g09028 Peinf101Scf00170g03001 Peinf101Scf16648g00001 Peinf101Scf00692g00014 Peinf101Scf00435t09002
Peinf101Scf05053g00004 Peinf101Scf00774g02014 Peinf101Scf00140g33001 Peinf101Scf02792g00019 Peinf101Scf00032t13001 Peinf101Scf01171g02035 Peinf101Scf05251t00001 Peinf101Scf01200g09021 Peinf101Scf00476g05019 Peinf101Scf02317g00066 Peinf101Scf04004g00004 Peinf101Scf02008g05046 Peinf101Scf00359g03034 Peinf101Scf01853g02021 Peinf101Scf00457g27016 Peinf101Scf02470g00016 Peinf101Scf00324t03001 Peinf101Scf00487g16020 Peinf101Scf00042g03011 Peinf101Scf00355g03015 Peinf101Scf00137t05002 Peinf101Scf00471g11020 Peinf101Scf00255g03024 Peinf101Scf01502g05013 Peinf101Scf00076g16009
Peinf101Scf02206t06001 Peinf101Scf01969g01034 Peinf101Scf00614g12004 Peinf101Scf00039g21016 Peinf101Scf17890g00003 Peinf101Scf01894g00003 Peinf101Scf02920g02058 Peinf101Scf01164g04021 Peinf101Scf01208g07034 Peinf101Scf00055g21021 Peinf101Scf03119g00017 Peinf101Scf00229g11020 Peinf101Scf04380g00034 Peinf101Scf00039g13004 Peinf101Scf00809g05027 Peinf101Scf01633g08028 Peinf101Scf00889g19022 Peinf101Scf02977t00001 Peinf101Scf01392g01011 Peinf101Scf00677g13019 Peinf101Scf01786t01001 Peinf101Scf01460g00001 Peinf101Scf00191g43002 Peinf101Scf00149g05037 Peinf101Scf00962g23034
Peinf101Scf02367g00008 Peinf101Scf00482g02007 Peinf101Scf01633g05021 Peinf101Scf00255g03029 Peinf101Scf01889g07050 Peinf101Scf01848g00034 Peinf101Scf00113g06021 Peinf101Scf00286g07016 Peinf101Scf02008g01006 Peinf101Scf02227t00002 Peinf101Scf05168g00074 Peinf101Scf00590g30003 Peinf101Scf00078g04011 Peinf101Scf00197g09023 Peinf101Scf02685g00017 Peinf101Scf00042g06013 Peinf101Scf00058g12012 Peinf101Scf00471g13009 Peinf101Scf00357g02021 Peinf101Scf02707g01029 Peinf101Scf00457g09037 Peinf101Scf01103g03006 Peinf101Scf00963g00009 Peinf101Scf03679g00023 Peinf101Scf01466g00004
Peinf101Scf05961g00008 Peinf101Scf01136g02011 Peinf101Scf01596g00016 Peinf101Scf02621g00015 Peinf101Scf08693g00024 Peinf101Scf01202g01006 Peinf101Scf18245g00003 Peinf101Scf00192g04005 Peinf101Scf03187g00011 Peinf101Scf00175g14019 Peinf101Scf00022g02026 Peinf101Scf02318g11061 Peinf101Scf01438t03001

Regulon: Peinf101Scf00032g22002 targets
